A KEGG organism pathway
Organism: Acropora millepora (Eukaryotes > Animals > other Eumetazoa > Cnidarians)
The steps and any description are KEGG's general ones. This genome's genes are matched to them by orthology.

Interactions and regulation (reference wiring, genes placed by orthology):
* Key: -> activation, -| inhibition, => induced expression, =| repressed expression, --- binding, -+- dissociation, ..> indirect effect, -/- lost interaction, ... state change.
* 114961776 [GNAQ] -> 114975323 [PLCB]/114975324 [PLCB]
* L-Glutamate is linked to 114953886 [GRM3] group (114953886 [GRM3], 114955855 [GRM3], 114955935 [GRM3], 114958024 [GRM3], 114959292 [GRM3], 114967496 [GRM3], 114970184 [GRM3], 114977547 [GRM3], 114977548 [GRM3], 114956765 [GRM8]), 114964237 [GRIN1]/114970907 [GRIN1]/114976541 [GRIN1] and 114962652 [SLC1A2] group (114962652 [SLC1A2], 114948058 [SLC1A3], 114969311 [SLC1A3], 114969312 [SLC1A3], 114969313 [SLC1A3], 114969322 [SLC1A3], 114969327 [SLC1A3]) (relation type not given)
* 114953886 [GRM3] group -> 114964806 [GNB5] group (114964806 [GNB5], 114976014 [GNAI], 114961918 [GNB1], 114962994 [GNG11])
* 114964806 [GNB5] group -| 114970122 [ADCY5]/114950775 [ADCY9]
* Calcium cation/Sodium cation is linked to 114964237 [GRIN1]/114970907 [GRIN1]/114976541 [GRIN1] (relation type not given)
* 114968530 [GNAS] -> 114970122 [ADCY5]/114950775 [ADCY9]
* 114970122 [ADCY5]/114950775 [ADCY9] is linked to 114962654 [PKA] via 3',5'-Cyclic AMP
* L-Adrenaline/L-Noradrenaline is linked to 114971492 [ADRA1D] and 114974417 [ADRB1] group (114974417 [ADRB1], 114953091 [ADRB2], 114968252 [ADRB2], 114969149 [ADRB2], 114976026 [ADRB2]) (relation type not given)
* 114971492 [ADRA1D] -> 114961776 [GNAQ]
* 114974417 [ADRB1] group -> 114968530 [GNAS]
* L-Adrenaline/L-Noradrenaline is linked to 114962503 [SLC18A1_2] (relation type not given)
* L-Glutamate is linked to 122954683 [SLC17A6_7_8] (relation type not given)
* Histamine is linked to 114947118 [HRH2] group (114947118 [HRH2], 114948893 [HRH2], 114949424 [HRH2], 114951119 [HRH2], 114951278 [HRH2], 114951728 [HRH2], 114952409 [HRH2], 114953018 [HRH2], 114953107 [HRH2], 114953355 [HRH2], 114953688 [HRH2], 114953690 [HRH2], 114953691 [HRH2], 114953707 [HRH2], 114953728 [HRH2], 114953729 [HRH2], 114953730 [HRH2], 114953971 [HRH2], 114954906 [HRH2], 114955498 [HRH2], 114955925 [HRH2], 114956025 [HRH2], 114956536 [HRH2], 114956548 [HRH2], 114957053 [HRH2], 114957969 [HRH2], 114958229 [HRH2], 114958484 [HRH2], 114958488 [HRH2], 114958527 [HRH2], 114958923 [HRH2], 114958924 [HRH2], 114959153 [HRH2], 114960322 [HRH2], 114960743 [HRH2], 114960764 [HRH2], 114960960 [HRH2], 114960987 [HRH2], 114961467 [HRH2], 114961545 [HRH2], 114961559 [HRH2], 114961907 [HRH2], 114961929 [HRH2], 114962322 [HRH2], 114962736 [HRH2], 114962786 [HRH2], 114962896 [HRH2], 114962940 [HRH2], 114963179 [HRH2], 114963809 [HRH2], 114963828 [HRH2], 114964233 [HRH2], 114964787 [HRH2], 114964788 [HRH2], 114965163 [HRH2], 114965297 [HRH2], 114965302 [HRH2], 114965313 [HRH2], 114965314 [HRH2], 114966471 [HRH2], 114967156 [HRH2], 114967194 [HRH2], 114967225 [HRH2], 114967270 [HRH2], 114967443 [HRH2], 114967716 [HRH2], 114967725 [HRH2], 114967820 [HRH2], 114967858 [HRH2], 114967940 [HRH2], 114968026 [HRH2], 114968262 [HRH2], 114968614 [HRH2], 114968935 [HRH2], 114969033 [HRH2], 114969034 [HRH2], 114969036 [HRH2], 114969037 [HRH2], 114969148 [HRH2], 114969375 [HRH2], 114969403 [HRH2], 114970981 [HRH2], 114970985 [HRH2], 114970986 [HRH2], 114971042 [HRH2], 114971305 [HRH2], 114972495 [HRH2], 114972962 [HRH2], 114972987 [HRH2], 114973031 [HRH2], 114973046 [HRH2], 114973278 [HRH2], 114973519 [HRH2], 114973621 [HRH2], 114974024 [HRH2], 114974183 [HRH2], 114975221 [HRH2], 114975484 [HRH2], 114975562 [HRH2], 114975563 [HRH2], 114975701 [HRH2], 114975801 [HRH2], 114975802 [HRH2], 114975885 [HRH2], 114976140 [HRH2], 114976413 [HRH2], 114976414 [HRH2], 114976422 [HRH2], 114976426 [HRH2], 114976427 [HRH2], 114976449 [HRH2], 114976450 [HRH2], 114976451 [HRH2], 114976452 [HRH2], 114976453 [HRH2], 114976993 [HRH2], 114977425 [HRH2], 114977858 [HRH2], 122952793 [HRH2], 122956909 [HRH2], 122956913 [HRH2]) (relation type not given)
* 114947118 [HRH2] group -> 114968530 [GNAS]
* Histamine is linked to 114962503 [SLC18A1_2] (relation type not given)
* 4-Aminobutanoate is linked to 114950994 [GABBR] group (114950994 [GABBR], 114954077 [GABBR], 114955064 [GABBR], 114955065 [GABBR], 114955087 [GABBR], 114955293 [GABBR], 114956088 [GABBR], 114956189 [GABBR], 114957430 [GABBR], 114959573 [GABBR], 114960446 [GABBR], 114960862 [GABBR], 114975846 [GABBR], 114976875 [GABBR], 114976876 [GABBR], 114976962 [GABBR], 114977465 [GABBR]) and 114953641 [GABRA] group (114953641 [GABRA], 114953711 [GABRA], 114953724 [GABRA], 114951208 [GABRB], 114951209 [GABRB], 114953645 [GABRB], 114953687 [GABRB], 114956216 [GABRB], 114958411 [GABRB], 114958414 [GABRB], 114958415 [GABRB], 114958742 [GABRB], 114961590 [GABRB], 114963515 [GABRB], 114968707 [GABRB], 114969109 [GABRB], 114969406 [GABRB], 114953646 [GABRG], 114958784 [GABRQ]) (relation type not given)
* 114950994 [GABBR] group -> 114964806 [GNB5] group
* Glycine is linked to 114968728 [GLRA1] group (114968728 [GLRA1], 114975896 [GLRB], 114952831 [GLRA3], 114961419 [GLRA3], 114977092 [GLRA3]) (relation type not given)
* Cl- is linked to 114968728 [GLRA1] group (relation type not given)
* 4-Aminobutanoate is linked to 114968923 [SLC32A]/122962502 [SLC32A] (relation type not given)
* Acetylcholine is linked to 114966609 [CHRNA3]/114960567 [CHRNA7]/114977665 [CHRNA7] (relation type not given)
* Glycine is linked to 114968923 [SLC32A]/122962502 [SLC32A] (relation type not given)
* ATP is linked to 114957827 [P2RX4]/114960300 [P2RX4] (relation type not given)
* ATP is linked to 114967002 [ADORA1] group (114967002 [ADORA1], 114977856 [ADORA1], 114950016 [ADORA3], 114953403 [ADORA3], 114962287 [ADORA3], 114975149 [ADORA3], 114977843 [ADORA3], 114977863 [ADORA3]) (relation type not given)
* 114967002 [ADORA1] group -> 114968530 [GNAS]
* Adenosine is linked to 114947656 [ADORA2A] group (114947656 [ADORA2A], 114949998 [ADORA2A], 114950935 [ADORA2A], 114959033 [ADORA2A], 114961734 [ADORA2A], 114962963 [ADORA2A], 114963919 [ADORA2A], 114967901 [ADORA2A], 114971306 [ADORA2A], 114972365 [ADORA2A], 114973076 [ADORA2A], 114974065 [ADORA2A], 122947151 [ADORA2A], 122954808 [ADORA2A], 122957927 [ADORA2A], 122962020 [ADORA2A], 122962021 [ADORA2A], 122962041 [ADORA2A], 122962364 [ADORA2A], 122962441 [ADORA2A], 114953865 [ADORA2B], 114961057 [ADORA2B]) (relation type not given)
* 114947656 [ADORA2A] group -> 114964806 [GNB5] group
* Sodium cation/Calcium cation is linked to 114957827 [P2RX4]/114960300 [P2RX4] (relation type not given)
* Sodium cation/Calcium cation is linked to 114966609 [CHRNA3]/114960567 [CHRNA7]/114977665 [CHRNA7] (relation type not given)
* 114951100 [MC3R] group (114951100 [MC3R], 114954361 [MC3R], 114954362 [MC3R], 114954374 [MC3R], 114954387 [MC3R], 114954389 [MC3R], 114954449 [MC3R], 114967135 [MC3R], 114969540 [MC3R], 114972974 [MC3R], 114972975 [MC3R], 114972977 [MC3R], 114972982 [MC3R], 114972983 [MC3R], 114972986 [MC3R], 114972991 [MC3R], 114972996 [MC3R], 114976399 [MC3R], 114976419 [MC3R], 114976431 [MC3R], 114976435 [MC3R], 114976442 [MC3R], 114976445 [MC3R], 114977636 [MC3R], 122952833 [MC3R], 114951101 [MC4R], 114951106 [MC4R], 114951732 [MC4R], 114952708 [MC4R], 114952709 [MC4R], 114952782 [MC4R], 114960002 [MC4R], 114965170 [MC4R], 114967109 [MC4R], 114968979 [MC4R], 114969334 [MC4R], 122957621 [MC4R]) -> 114968530 [GNAS]
* ATP is linked to 114955112 [SLC17A9] (relation type not given)
* Dopamine is linked to 114950386 [DRD1] group (114950386 [DRD1], 114951133 [DRD1], 114952602 [DRD1], 114953219 [DRD1], 114958857 [DRD1], 114959105 [DRD1], 114960812 [DRD1], 114962037 [DRD1], 114962808 [DRD1], 114969439 [DRD1], 114970504 [DRD1], 114971066 [DRD1]) (relation type not given)
* 114950386 [DRD1] group -> 114961776 [GNAQ]
* 114968530 [GNAS] -> 114970122 [ADCY5]
* 114970122 [ADCY5] is linked to 114962654 [PKA] via 3',5'-Cyclic AMP
* 114964806 [GNB5] group -| 114970122 [ADCY5]
* Dopamine is linked to 114962503 [SLC18A1_2] (relation type not given)
* 114958839 [OPRK1]/114976235 [OPRL1]/114954763 [OPRM1] -> 114964806 [GNB5] group
* 114960316 [TACR1]/114963446 [TACR1]/114976233 [TACR1] -> 114961776 [GNAQ]
* Serotonin is linked to 114964431 [HTR2]/114970828 [HTR2], 114950361 [HTR4] group (114950361 [HTR4], 114953149 [HTR4], 114957514 [HTR4], 114961581 [HTR4], 114977784 [HTR4], 114953632 [HTR7]) and 114960811 [HTR1] (relation type not given)
* 114960811 [HTR1] -> 114964806 [GNB5] group
* 114950361 [HTR4] group -> 114968530 [GNAS]
* 114964431 [HTR2]/114970828 [HTR2] -> 114961776 [GNAQ]
* 114946863 [TACR2] group (114946863 [TACR2], 114947659 [TACR2], 114947673 [TACR2], 114947674 [TACR2], 114948744 [TACR2], 114950933 [TACR2], 114951127 [TACR2], 114951730 [TACR2], 114958100 [TACR2], 114958122 [TACR2], 114958624 [TACR2], 114959910 [TACR2], 114959911 [TACR2], 114961765 [TACR2], 114962486 [TACR2], 114963543 [TACR2], 114963632 [TACR2], 114966126 [TACR2], 114966361 [TACR2], 114969338 [TACR2], 114969352 [TACR2], 114969364 [TACR2], 114969532 [TACR2], 114969652 [TACR2], 114969659 [TACR2], 114969734 [TACR2], 114970424 [TACR2], 114970427 [TACR2], 114971582 [TACR2], 114972604 [TACR2], 114972952 [TACR2], 114972957 [TACR2], 114972960 [TACR2], 114973630 [TACR2], 114976204 [TACR2], 114976238 [TACR2], 114976374 [TACR2], 122959203 [TACR2]) -> 114961776 [GNAQ]
* 114950961 [TACR3] group (114950961 [TACR3], 114951139 [TACR3], 114953318 [TACR3], 114958181 [TACR3], 114958234 [TACR3], 114959217 [TACR3], 114960129 [TACR3], 114963091 [TACR3], 114963521 [TACR3], 114967159 [TACR3], 114967630 [TACR3], 114969943 [TACR3], 114970425 [TACR3], 114970429 [TACR3], 114970609 [TACR3], 114970714 [TACR3], 114971239 [TACR3], 114972868 [TACR3], 114972958 [TACR3], 114973018 [TACR3], 114976543 [TACR3], 114977528 [TACR3], 122953847 [TACR3], 122958722 [TACR3], 122961872 [TACR3]) -> 114961776 [GNAQ]
* Serotonin is linked to 114962503 [SLC18A1_2] (relation type not given)

Genes:
* 114971492: octopamine receptor 1-like [K04137]
* 114974417: alpha-2A adrenergic receptor-like [K04141]
* 114953091: beta-2 adrenergic receptor-like [K04142]
* 114968252: neuromedin-U receptor 1-like [K04142]
* 114969149: dopamine receptor 2-like [K04142]
* 114976026: probable G-protein coupled receptor No9 [K04142]
* 114950386: probable G-protein coupled receptor No9 isoform X1 [K04144]
* 114951133: D(1A) dopamine receptor-like [K04144]
* 114952602: tyramine receptor 1-like [K04144]
* 114953219: D(1A) dopamine receptor-like [K04144]
* 114958857: tyramine receptor Ser-2-like [K04144]
* 114959105: D(1A) dopamine receptor-like [K04144]
* 114960812: dopamine receptor 2-like [K04144]
* 114962037: D(1A) dopamine receptor-like [K04144]
* 114962808: LOW QUALITY PROTEIN: octopamine receptor 2-like [K04144]
* 114969439: 5-hydroxytryptamine receptor 1A-alpha-like [K04144]
* 114970504: alpha-1A adrenergic receptor-like [K04144]
* 114971066: octopamine receptor 1-like [K04144]
* 114947118: histamine H2 receptor-like isoform X1 [K04150]
* 114948893: histamine H2 receptor-like [K04150]
* 114949424: histamine H2 receptor-like [K04150]
* 114951119: trace amine-associated receptor 7f-like [K04150]
* 114951278: histamine H2 receptor-like [K04150]
* 114951728: histamine H2 receptor-like [K04150]
* 114952409: neuropeptide FF receptor 2-like [K04150]
* 114953018: dopamine receptor 2-like [K04150]
* 114953107: histamine H2 receptor-like [K04150]
* 114953355: histamine H2 receptor-like isoform X1 [K04150]
* 114953688: histamine H2 receptor-like [K04150]
* 114953690: histamine H2 receptor-like [K04150]
* 114953691: histamine H2 receptor-like [K04150]
* 114953707: histamine H2 receptor-like [K04150]
* 114953728: histamine H2 receptor-like [K04150]
* 114953729: LOW QUALITY PROTEIN: histamine H2 receptor-like [K04150]
* 114953730: histamine H2 receptor-like [K04150]
* 114953971: histamine H2 receptor-like [K04150]
* 114954906: histamine H2 receptor-like [K04150]
* 114955498: melanocyte-stimulating hormone receptor-like [K04150]
* 114955925: octopamine receptor 1-like [K04150]
* 114956025: adrenocorticotropic hormone receptor-like [K04150]
* 114956536: histamine H2 receptor-like [K04150]
* 114956548: tyramine receptor 1-like [K04150]
* 114957053: trace amine-associated receptor 4-like [K04150]
* 114957969: octopamine receptor beta-2R-like [K04150]
* 114958229: melanocortin receptor 4-like [K04150]
* 114958484: adenosine receptor A1-like [K04150]
* 114958488: rhodopsin-like [K04150]
* 114958527: histamine H2 receptor-like [K04150]
* 114958923: histamine H2 receptor-like [K04150]
* 114958924: histamine H2 receptor-like [K04150]
* 114959153: tachykinin-like peptides receptor 86C [K04150]
* 114960322: uncharacterized protein LOC114960322 [K04150]
* 114960743: alpha-1D adrenergic receptor-like [K04150]
* 114960764: 5-hydroxytryptamine receptor 1A-alpha-like [K04150]
* 114960960: histamine H2 receptor-like isoform X1 [K04150]
* 114960987: octopamine receptor beta-2R-like isoform X1 [K04150]
* 114961467: 5-hydroxytryptamine receptor 1A-like isoform X1 [K04150]
* 114961545: histamine H2 receptor-like [K04150]
* 114961559: histamine H2 receptor-like [K04150]
* 114961907: 5-hydroxytryptamine receptor 1A-like [K04150]
* 114961929: histamine H2 receptor-like [K04150]
* 114962322: histamine H2 receptor-like [K04150]
* 114962736: C-X-C chemokine receptor type 2-like [K04150]
* 114962786: trace amine-associated receptor 6-like [K04150]
* 114962896: dopamine receptor 2-like [K04150]
* 114962940: histamine H2 receptor-like [K04150]
* 114963179: 5-hydroxytryptamine receptor 2B-like [K04150]
* 114963809: octopamine receptor Oamb-like [K04150]
* 114963828: histamine H2 receptor-like [K04150]
* 114964233: octopamine receptor-like [K04150]
* 114964787: melanocyte-stimulating hormone receptor-like [K04150]
* 114964788: histamine H2 receptor-like [K04150]
* 114965163: 5-hydroxytryptamine receptor 1E-like [K04150]
* 114965297: histamine H2 receptor-like [K04150]
* 114965302: histamine H2 receptor-like [K04150]
* 114965313: dopamine receptor 4-like [K04150]
* 114965314: neuropeptide FF receptor 2-like [K04150]
* 114966471: adenosine receptor A3-like isoform X1 [K04150]
* 114967156: alpha-1A adrenergic receptor-like [K04150]
* 114967194: histamine H2 receptor-like [K04150]
* 114967225: melanocyte-stimulating hormone receptor-like [K04150]
* 114967270: adenosine receptor A2b-like [K04150]
* 114967443: melatonin receptor type 1A-like isoform X1 [K04150]
* 114967716: histamine H2 receptor-like isoform X1 [K04150]
* 114967725: adenosine receptor A3-like [K04150]
* 114967820: histamine H2 receptor-like [K04150]
* 114967858: melanocyte-stimulating hormone receptor-like [K04150]
* 114967940: adenosine receptor A2b-like [K04150]
* 114968026: histamine H2 receptor-like [K04150]
* 114968262: adenosine receptor A3-like [K04150]
* 114968614: histamine H2 receptor-like [K04150]
* 114968935: melatonin receptor type 1B-B-like [K04150]
* 114969033: dopamine receptor 3-like [K04150]
* 114969034: alpha-2A adrenergic receptor-like [K04150]
* 114969036: histamine H2 receptor-like [K04150]
* 114969037: histamine H2 receptor-like [K04150]
* 114969148: adenosine receptor A2a-like [K04150]
* 114969375: LOW QUALITY PROTEIN: muscarinic acetylcholine receptor M1-like [K04150]
* 114969403: adenosine receptor A2a-like [K04150]
* 114970981: histamine H2 receptor-like [K04150]
* 114970985: alpha-2C adrenergic receptor-like [K04150]
* 114970986: D(2) dopamine receptor-like isoform X1 [K04150]
* 114971042: octopamine receptor Oamb-like [K04150]
* 114971305: histamine H2 receptor-like isoform X1 [K04150]
* 114972495: octopamine receptor-like [K04150]
* 114972962: muscarinic acetylcholine receptor M3-like [K04150]
* 114972987: melanocyte-stimulating hormone receptor-like [K04150]
* 114973031: histamine H2 receptor-like [K04150]
* 114973046: trace amine-associated receptor 1-like [K04150]
* 114973278: octopamine receptor-like [K04150]
* 114973519: muscarinic acetylcholine receptor M1-like [K04150]
* 114973621: histamine H2 receptor-like [K04150]
* 114974024: octopamine receptor Oamb-like isoform X1 [K04150]
* 114974183: histamine H2 receptor-like [K04150]
* 114975221: D(1B) dopamine receptor-like [K04150]
* 114975484: histamine H2 receptor-like [K04150]
* 114975562: histamine H2 receptor-like isoform X1 [K04150]
* 114975563: histamine H2 receptor-like isoform X1 [K04150]
* 114975701: octopamine receptor 1-like [K04150]
* 114975801: histamine H2 receptor-like [K04150]
* 114975802: beta-2 adrenergic receptor-like [K04150]
* 114975885: probable G-protein coupled receptor No9 [K04150]
* 114976140: dopamine receptor 2-like [K04150]
* 114976413: histamine H2 receptor-like [K04150]
* 114976414: histamine H2 receptor-like [K04150]
* 114976422: histamine H2 receptor-like [K04150]
* 114976426: histamine H2 receptor-like [K04150]
* 114976427: histamine H2 receptor-like [K04150]
* 114976449: histamine H2 receptor-like [K04150]
* 114976450: histamine H2 receptor-like [K04150]
* 114976451: histamine H2 receptor-like [K04150]
* 114976452: histamine H2 receptor-like [K04150]
* 114976453: histamine H2 receptor-like [K04150]
* 114976993: beta-3 adrenergic receptor-like [K04150]
* 114977425: trace amine-associated receptor 9-like [K04150]
* 114977858: histamine H2 receptor-like [K04150]
* 122952793: histamine H2 receptor-like [K04150]
* 122956909: octopamine receptor-like [K04150]
* 122956913: octopamine receptor-like [K04150]
* 114960811: dopamine D2-like receptor [K04153]
* 114964431: 5-hydroxytryptamine receptor 2A-like [K04157]
* 114970828: adenosine receptor A2a-like [K04157]
* 114950361: beta-2 adrenergic receptor-like [K04160]
* 114953149: octopamine receptor Oamb-like [K04160]
* 114957514: histamine H2 receptor-like [K04160]
* 114961581: octopamine receptor Oamb-like [K04160]
* 114977784: melanopsin-B-like [K04160]
* 114953632: histamine H2 receptor-like [K04163]
* 114951100: melanocyte-stimulating hormone receptor-like [K04201]
* 114954361: melanocyte-stimulating hormone receptor-like [K04201]
* 114954362: melanocyte-stimulating hormone receptor-like [K04201]
* 114954374: melanocyte-stimulating hormone receptor-like [K04201]
* 114954387: melanocortin receptor 5-like isoform X1 [K04201]
* 114954389: melanocortin receptor 5-like [K04201]
* 114954449: melanocyte-stimulating hormone receptor-like [K04201]
* 114967135: octopamine receptor-like [K04201]
* 114969540: D(2) dopamine receptor-like [K04201]
* 114972974: probable G-protein coupled receptor 45 [K04201]
* 114972975: melanocortin receptor 3-like [K04201]
* 114972977: melanocortin receptor 3-like [K04201]
* 114972982: melanocortin receptor 3-like [K04201]
* 114972983: melanocortin receptor 3-like [K04201]
* 114972986: melanocortin receptor 3-like [K04201]
* 114972991: melanocortin receptor 3-like [K04201]
* 114972996: melanocortin receptor 5-like [K04201]
* 114976399: melanocortin receptor 3-like [K04201]
* 114976419: melanocortin receptor 3-like [K04201]
* 114976431: melanocortin receptor 3-like [K04201]
* 114976435: melanocortin receptor 5-like [K04201]
* 114976442: melanocortin receptor 3-like [K04201]
* 114976445: melanocortin receptor 3-like [K04201]
* 114977636: melanocortin receptor 3-like [K04201]
* 122952833: melanocortin receptor 3-like [K04201]
* 114951101: melanocortin receptor 5-like [K04202]
* 114951106: melanocyte-stimulating hormone receptor-like [K04202]
* 114951732: QRFP-like peptide receptor [K04202]
* 114952708: melanocortin receptor 4-like isoform X1 [K04202]
* 114952709: melanocortin receptor 4-like [K04202]
* 114952782: melanocortin receptor 4-like [K04202]
* 114960002: melanocyte-stimulating hormone receptor-like [K04202]
* 114965170: melanocyte-stimulating hormone receptor-like [K04202]
* 114967109: melanocortin receptor 4-like [K04202]
* 114968979: melanocyte-stimulating hormone receptor-like [K04202]
* 114969334: adenosine receptor A3-like [K04202]
* 122957621: adenosine receptor A2b-like [K04202]
* 114958839: kappa-type opioid receptor-like [K04214]
* 114954763: 5-hydroxytryptamine receptor-like [K04215]
* 114976235: LOW QUALITY PROTEIN: nociceptin receptor-like [K04216]
* 114960316: substance-P receptor-like isoform X1 [K04222]
* 114963446: substance-P receptor-like [K04222]
* 114976233: substance-P receptor-like [K04222]
* 114946863: neuromedin-B receptor-like [K04223]
* 114947659: substance-K receptor-like [K04223]
* 114947673: mu-type opioid receptor-like [K04223]
* 114947674: substance-K receptor-like [K04223]
* 114948744: substance-K receptor-like [K04223]
* 114950933: substance-K receptor-like [K04223]
* 114951127: trace amine-associated receptor 9-like [K04223]
* 114951730: substance-K receptor-like [K04223]
* 114958100: kappa-type opioid receptor-like isoform X1 [K04223]
* 114958122: QRFP-like peptide receptor [K04223]
* 114958624: galanin receptor type 1-like [K04223]
* 114959910: substance-K receptor-like [K04223]
* 114959911: substance-K receptor-like [K04223]
* 114961765: pyroglutamylated RF-amide peptide receptor-like [K04223]
* 114962486: neuropeptide FF receptor 2-like [K04223]
* 114963543: substance-P receptor-like [K04223]
* 114963632: adenosine receptor A2b-like [K04223]
* 114966126: orexin receptor type 2-like [K04223]
* 114966361: substance-K receptor-like [K04223]
* 114969338: substance-K receptor-like [K04223]
* 114969352: QRFP-like peptide receptor [K04223]
* 114969364: neuropeptide Y receptor type 1-like [K04223]
* 114969532: substance-K receptor-like [K04223]
* 114969652: neuromedin-K receptor-like [K04223]
* 114969659: histamine H2 receptor-like [K04223]
* 114969734: uncharacterized protein LOC114969734 [K04223]
* 114970424: tachykinin-like peptides receptor 86C [K04223]
* 114970427: lysophosphatidic acid receptor 1-A-like [K04223]
* 114971582: QRFP-like peptide receptor [K04223]
* 114972604: neuropeptide FF receptor 2-like [K04223]
* 114972952: octopamine receptor 1-like [K04223]
* 114972957: substance-K receptor-like [K04223]
* 114972960: somatostatin receptor type 2-like [K04223]
* 114973630: substance-K receptor-like [K04223]
* 114976204: pyroglutamylated RF-amide peptide receptor-like [K04223]
* 114976238: pyroglutamylated RF-amide peptide receptor-like [K04223]
* 114976374: C-X-C chemokine receptor type 1-like [K04223]
* 122959203: substance-K receptor-like [K04223]
* 114950961: tachykinin-like peptides receptor 86C [K04224]
* 114951139: tachykinin-like peptides receptor 99D [K04224]
* 114953318: substance-P receptor-like [K04224]
* 114958181: QRFP-like peptide receptor [K04224]
* 114958234: trissin receptor-like [K04224]
* 114959217: QRFP-like peptide receptor [K04224]
* 114960129: pyroglutamylated RF-amide peptide receptor-like [K04224]
* 114963091: QRFP-like peptide receptor [K04224]
* 114963521: QRFP-like peptide receptor [K04224]
* 114967159: tachykinin-like peptides receptor 86C isoform X1 [K04224]
* 114967630: putative neuropeptide Y receptor type 6 [K04224]
* 114969943: galanin receptor type 1-like [K04224]
* 114970425: trace amine-associated receptor 4-like [K04224]
* 114970429: trace amine-associated receptor 8b-like [K04224]
* 114970609: neuropeptide FF receptor 2-like [K04224]
* 114970714: tachykinin-like peptides receptor 99D isoform X1 [K04224]
* 114971239: LOW QUALITY PROTEIN: mas-related G-protein coupled receptor member B4-like [K04224]
* 114972868: tachykinin-like peptides receptor 86C [K04224]
* 114972958: adenosine receptor A3-like [K04224]
* 114973018: histamine H2 receptor-like [K04224]
* 114976543: gastrin/cholecystokinin type B receptor-like isoform X1 [K04224]
* 114977528: substance-P receptor-like [K04224]
* 122953847: G-protein coupled receptor 3-like [K04224]
* 122958722: trace amine-associated receptor 7c-like [K04224]
* 122961872: tachykinin-like peptides receptor 99D [K04224]
* 114967002: histamine H3 receptor-like [K04265]
* 114977856: adenosine receptor A1-like [K04265]
* 114947656: adenosine receptor A2a-like [K04266]
* 114949998: adenosine receptor A2b-like isoform X1 [K04266]
* 114950935: adenosine receptor A2a-like [K04266]
* 114959033: adenosine receptor A2a-like [K04266]
* 114961734: adenosine receptor A2a-like [K04266]
* 114962963: adenosine receptor A2b-like [K04266]
* 114963919: adenosine receptor A1-like [K04266]
* 114967901: adenosine receptor A1-like [K04266]
* 114971306: adenosine receptor A2a-like [K04266]
* 114972365: adenosine receptor A1-like [K04266]
* 114973076: adenosine receptor A1-like [K04266]
* 114974065: adenosine receptor A1-like [K04266]
* 122947151: trace amine-associated receptor 5-like [K04266]
* 122954808: adenosine receptor A1-like [K04266]
* 122957927: prolactin-releasing peptide receptor-like [K04266]
* 122962020: adenosine receptor A2b-like [K04266]
* 122962021: adenosine receptor A2a-like [K04266]
* 122962041: adenosine receptor A2a-like [K04266]
* 122962364: octopamine receptor beta-1R-like [K04266]
* 122962441: adenosine receptor A2b-like [K04266]
* 114953865: adenosine receptor A2b-like [K04267]
* 114961057: adenosine receptor A2b-like [K04267]
* 114950016: adenosine receptor A3-like [K04268]
* 114953403: adenosine receptor A3-like [K04268]
* 114962287: adenosine receptor A3-like [K04268]
* 114975149: adenosine receptor A3-like [K04268]
* 114977843: adenosine receptor A3-like [K04268]
* 114977863: adenosine receptor A3-like [K04268]
* 114962654: cAMP-dependent protein kinase catalytic subunit alpha isoform X1 [K04345; EC 2.7.11.11]
* 114961918: guanine nucleotide-binding protein G(I)/G(S)/G(T) subunit beta-1 [K04536]
* 114964806: guanine nucleotide-binding protein subunit beta-5-like [K04539]
* 114962994: guanine nucleotide-binding protein G(I)/G(S)/G(O) subunit gamma-11 [K04546]
* 114953886: metabotropic glutamate receptor 3-like [K04606]
* 114955855: metabotropic glutamate receptor 7-like [K04606]
* 114955935: metabotropic glutamate receptor 3-like [K04606]
* 114958024: metabotropic glutamate receptor 3-like isoform X1 [K04606]
* 114959292: metabotropic glutamate receptor-like isoform X1 [K04606]
* 114967496: metabotropic glutamate receptor 3-like [K04606]
* 114970184: metabotropic glutamate receptor 3-like isoform X1 [K04606]
* 114977547: metabotropic glutamate receptor 3-like [K04606]
* 114977548: metabotropic glutamate receptor 3-like isoform X1 [K04606]
* 114956765: metabotropic glutamate receptor 8-like [K04610]
* 114950994: gamma-aminobutyric acid type B receptor subunit 2-like [K04615]
* 114954077: LOW QUALITY PROTEIN: gamma-aminobutyric acid type B receptor subunit 2-like [K04615]
* 114955064: gamma-aminobutyric acid type B receptor subunit 1-like isoform X1 [K04615]
* 114955065: gamma-aminobutyric acid type B receptor subunit 1-like [K04615]
* 114955087: gamma-aminobutyric acid type B receptor subunit 1-like [K04615]
* 114955293: gamma-aminobutyric acid type B receptor subunit 2-like [K04615]
* 114956088: gamma-aminobutyric acid type B receptor subunit 2-like [K04615]
* 114956189: gamma-aminobutyric acid type B receptor subunit 2-like isoform X1 [K04615]
* 114957430: gamma-aminobutyric acid type B receptor subunit 2-like isoform X1 [K04615]
* 114959573: gamma-aminobutyric acid type B receptor subunit 1-like isoform X1 [K04615]
* 114960446: gamma-aminobutyric acid type B receptor subunit 1-like isoform X1 [K04615]
* 114960862: gamma-aminobutyric acid type B receptor subunit 2-like [K04615]
* 114975846: gamma-aminobutyric acid type B receptor subunit 1-like [K04615]
* 114976875: uncharacterized protein LOC114976875 isoform X1 [K04615]
* 114976876: gamma-aminobutyric acid type B receptor subunit 2-like isoform X1 [K04615]
* 114976962: gamma-aminobutyric acid type B receptor subunit 2-like isoform X1 [K04615]
* 114977465: gamma-aminobutyric acid type B receptor subunit 1-like [K04615]
* 114976014: guanine nucleotide-binding protein G(i) subunit alpha [K04630]
* 114968530: guanine nucleotide-binding protein G(s) subunit alpha-like [K04632]
* 114961776: guanine nucleotide-binding protein G(q) subunit alpha-like [K04634]
* 114966609: neuronal acetylcholine receptor subunit alpha-3-like [K04805]
* 114960567: neuronal acetylcholine receptor subunit alpha-7-like [K04809]
* 114977665: neuronal acetylcholine receptor subunit alpha-7-like isoform X1 [K04809]
* 114953641: gamma-aminobutyric acid receptor subunit alpha-5-like isoform X1 [K05175]
* 114953711: gamma-aminobutyric acid receptor subunit alpha-6-like [K05175]
* 114953724: gamma-aminobutyric acid receptor subunit alpha-6-like [K05175]
* 114951208: gamma-aminobutyric acid receptor subunit beta-2-like [K05181]
* 114951209: gamma-aminobutyric acid receptor subunit beta-2-like [K05181]
* 114953645: gamma-aminobutyric acid receptor subunit beta-4-like [K05181]
* 114953687: gamma-aminobutyric acid receptor alpha-like isoform X1 [K05181]
* 114956216: gamma-aminobutyric acid receptor subunit beta-like [K05181]
* 114958411: gamma-aminobutyric acid receptor subunit beta-3-like [K05181]
* 114958414: gamma-aminobutyric acid receptor subunit beta-like isoform X1 [K05181]
* 114958415: glycine receptor subunit alphaZ1-like [K05181]
* 114958742: gamma-aminobutyric acid receptor subunit beta-3-like isoform X1 [K05181]
* 114961590: gamma-aminobutyric acid receptor subunit beta-like [K05181]
* 114963515: gamma-aminobutyric acid receptor subunit beta-2-like isoform X1 [K05181]
* 114968707: gamma-aminobutyric acid receptor subunit beta-1-like isoform X1 [K05181]
* 114969109: glycine receptor subunit alpha-1-like isoform X1 [K05181]
* 114969406: gamma-aminobutyric acid receptor subunit beta-3-like [K05181]
* 114953646: gamma-aminobutyric acid receptor alpha-like [K05186]
* 114958784: gamma-aminobutyric acid receptor subunit beta-4-like [K05192]
* 114968728: glycine receptor subunit alpha-4-like isoform X1 [K05193]
* 114952831: gamma-aminobutyric acid receptor alpha-like [K05195]
* 114961419: glycine receptor subunit alpha-3-like isoform X1 [K05195]
* 114977092: glycine receptor subunit alpha-4-like isoform X1 [K05195]
* 114975896: gamma-aminobutyric acid receptor subunit beta-1-like isoform X1 [K05196]
* 114964237: glutamate receptor ionotropic, NMDA 1-like [K05208]
* 114970907: glutamate receptor ionotropic, NMDA 1-like [K05208]
* 114976541: glutamate receptor ionotropic, NMDA 1-like [K05208]
* 114957827: P2X purinoceptor 4-like [K05218]
* 114960300: P2X purinoceptor 4-like isoform X1 [K05218]
* 114962652: solute carrier family 1 (glial high affinity glutamate transporter), member 2 [K05613]
* 114948058: excitatory amino acid transporter 1-like [K05614]
* 114969311: excitatory amino acid transporter 1-like [K05614]
* 114969312: excitatory amino acid transporter 1-like [K05614]
* 114969313: excitatory amino acid transporter 1-like isoform X1 [K05614]
* 114969322: excitatory amino acid transporter 1-like isoform X1 [K05614]
* 114969327: excitatory amino acid transporter 1-like [K05614]
* 114975323: 1-phosphatidylinositol 4,5-bisphosphate phosphodiesterase beta-4-like [K05858; EC 3.1.4.11]
* 114975324: 1-phosphatidylinositol 4,5-bisphosphate phosphodiesterase beta-1-like isoform X1 [K05858; EC 3.1.4.11]
* 114970122: adenylate cyclase type 5-like [K08045; EC 4.6.1.1]
* 114950775: adenylate cyclase type 9-like [K08049; EC 4.6.1.1]
* 114962503: MFS transporter, DHA1 family, solute carrier family 18 (vesicular amine transporter), member A1/2 [K08155]
* 122954683: MFS transporter, ACS family, solute carrier family 17 (sodium-dependent inorganic phosphate cotransporter), member 6/7/8 [K12302]
* 114955112: MFS transporter, ACS family, solute carrier family 17 (sodium-dependent inorganic phosphate cotransporter), member 9 [K12303]
* 114962915: solute carrier family 5 (high affinity choline transporter), member 7 [K14387]
* 114962919: high-affinity choline transporter 1-like [K14387]
* 114968923: vesicular inhibitory amino acid transporter-like [K15015]
* 122962502: vesicular inhibitory amino acid transporter-like [K15015]

Name of this pathway: Neuroactive ligand signaling - Acropora millepora
KEGG pathway amil04082
Class: Environmental Information Processing > Signaling molecules and interaction
